MapMan bin: Protein homeostasis > ubiquitin-proteasome system > 26S proteasome > 19S regulatory particle > non-ATPase components > regulatory component RPN13
Species: Ceratophyllum demersum
Database: MapMan bin assignment (PLAZA 5.0)
Identifier: 19.2.5.2.2.12
Parent bin: Protein homeostasis > ubiquitin-proteasome system > 26S proteasome > 19S regulatory particle > non-ATPase components

Genes assigned to this bin (2):
- CDE02G2220
- CDE06G0990
